Pathway: Glycine, serine and threonine metabolism - Methylocystis parvus
KEGG pathway mpar00260
Organism: Methylocystis parvus (Prokaryotes > Bacteria > Alphaproteobacteria > Methylocystis)
Derived from the reference map by orthology, which does not show that the pathway is active here.
Only part of this genome's gene assignments is listed here.
Class: Metabolism > Amino acid metabolism

[Threonine biosynthesis, aspartate => homoserine => threonine (module M00018, complete in this genome)]
(1) L-Aspartate => 4-Phospho-L-aspartate. ATP + L-Aspartate <=> ADP + 4-Phospho-L-aspartate (R00480, EC 2.7.2.4). Catalysed by aspartate kinase: F7D14_17390.
(2) 4-Phospho-L-aspartate => L-Aspartate 4-semialdehyde. L-Aspartate 4-semialdehyde + Orthophosphate + NADP+ <=> 4-Phospho-L-aspartate + NADPH + H+ (R02291, EC 1.2.1.11). Catalysed by aspartate-semialdehyde dehydrogenase: F7D14_14550.
(3) L-Aspartate 4-semialdehyde <=> L-Homoserine. L-Homoserine + NAD+ <=> L-Aspartate 4-semialdehyde + NADH + H+ (R01773, EC 1.1.1.3). Catalysed by homoserine dehydrogenase: F7D14_14775. Alternatively: L-Homoserine + NADP+ <=> L-Aspartate 4-semialdehyde + NADPH + H+ (R01775, EC 1.1.1.3). Catalysed by homoserine dehydrogenase: F7D14_14775.
(4) L-Homoserine => O-Phospho-L-homoserine. ATP + L-Homoserine <=> ADP + O-Phospho-L-homoserine (R01771, EC 2.7.1.39). Catalysed by homoserine kinase type II: thrB (F7D14_12480).
(5) O-Phospho-L-homoserine => L-Threonine. O-Phospho-L-homoserine + H2O <=> L-Threonine + Orthophosphate (R01466, EC 4.2.3.1). Catalysed by threonine synthase: F7D14_02040.

[Serine biosynthesis, glycerate-3P => serine (module M00020, complete in this genome)]
(1) 3-Phospho-D-glycerate <=> 3-Phosphonooxypyruvate. 3-Phospho-D-glycerate + NAD+ <=> 3-Phosphonooxypyruvate + NADH + H+ (R01513, EC 1.1.1.95). Catalysed by D-3-phosphoglycerate dehydrogenase / 2-oxoglutarate reductase: F7D14_05760.
(2) 3-Phosphonooxypyruvate <=> O-Phospho-L-serine. O-Phospho-L-serine + 2-Oxoglutarate <=> 3-Phosphonooxypyruvate + L-Glutamate (R04173, EC 2.6.1.52). Catalysed by phosphoserine aminotransferase: F7D14_05745.
(3) O-Phospho-L-serine => L-Serine. O-Phospho-L-serine + H2O <=> L-Serine + Orthophosphate (R00582, EC 3.1.3.3). Catalysed by phosphoserine phosphatase: serB (F7D14_17885).

[Glycine cleavage system (module M00621, complete in this genome)]
(1) Glycine + Lipoylprotein <=> [Protein]-S8-aminomethyldihydrolipoyllysine + CO2 (R03425, EC 1.4.4.2). Catalysed by glycine cleavage system P protein (glycine dehydrogenase) subunit 1: F7D14_04755; glycine cleavage system P protein (glycine dehydrogenase) subunit 2: F7D14_04750.
(2) [Protein]-S8-aminomethyldihydrolipoyllysine + Tetrahydrofolate <=> Dihydrolipoylprotein + 5,10-Methylenetetrahydrofolate + Ammonia (R04125, EC 2.1.2.10). Catalysed by glycine cleavage system T protein (aminomethyltransferase): gcvT (F7D14_04765).
(3) Dihydrolipoylprotein => Lipoylprotein. Dihydrolipoylprotein + NAD+ <=> Lipoylprotein + NADH + H+ (R03815, EC 1.8.1.4). Catalysed by dihydrolipoyl dehydrogenase: lpdA (F7D14_01030), F7D14_02350.
(4) From the substrate of step 2: Glycine + Tetrahydrofolate => Ammonia + 5,10-Methylenetetrahydrofolate. Glycine + Tetrahydrofolate + NAD+ <=> 5,10-Methylenetetrahydrofolate + Ammonia + CO2 + NADH + H+ (R01221, EC 1.4.1.27). Catalysed by glycine cleavage system P protein (glycine dehydrogenase) subunit 1: F7D14_04755; glycine cleavage system P protein (glycine dehydrogenase) subunit 2: F7D14_04750; dihydrolipoyl dehydrogenase: lpdA, F7D14_02350; glycine cleavage system T protein (aminomethyltransferase): gcvT; glycine cleavage system H protein: gcvH (F7D14_04760).

[Further reactions]
* Sarcosine => Glycine. Sarcosine + H2O + Oxygen <=> Glycine + Formaldehyde + Hydrogen peroxide (R00610, EC 1.5.3.1). Catalysed by sarcosine oxidase: solA (F7D14_04430).
* Glycine <=> L-Serine. 5,10-Methylenetetrahydrofolate + Glycine + H2O <=> Tetrahydrofolate + L-Serine (R00945, EC 2.1.2.1). Catalysed by glycine hydroxymethyltransferase: F7D14_07765, F7D14_14935.
* Aminoacetone => Methylglyoxal. Aminoacetone + H2O + Oxygen <=> Methylglyoxal + Ammonia + Hydrogen peroxide (R02529, EC 1.4.3.4). Catalysed by monoamine oxidase: F7D14_07660.
* Glycine <=> Glyoxylate. Glycine + 2-Oxoglutarate <=> Glyoxylate + L-Glutamate (R00372, EC 2.6.1.44). Catalysed by alanine-glyoxylate transaminase / serine-glyoxylate transaminase / serine-pyruvate transaminase: F7D14_09140.
* Glycine => Guanidinoacetate. L-Arginine + Glycine <=> L-Ornithine + Guanidinoacetate (R00565, EC 2.1.4.1). Catalysed by glycine amidinotransferase: F7D14_01045.
* Glycine => 5-Aminolevulinate. Succinyl-CoA + Glycine <=> 5-Aminolevulinate + CoA + CO2 (R00830, EC 2.3.1.37). Catalysed by 5-aminolevulinate synthase: hemA (F7D14_06175).
* L-Serine <=> Hydroxypyruvate. L-Serine + Pyruvate <=> Hydroxypyruvate + L-Alanine (R00585, EC 2.6.1.51). Catalysed by alanine-glyoxylate transaminase / serine-glyoxylate transaminase / serine-pyruvate transaminase: F7D14_09140.
* L-Serine <=> Glycine. L-Serine + Glyoxylate <=> Hydroxypyruvate + Glycine (R00588, EC 2.6.1.45). Catalysed by alanine-glyoxylate transaminase / serine-glyoxylate transaminase / serine-pyruvate transaminase: F7D14_09140.
* L-Serine => Phosphatidylserine. CDP-diacylglycerol + L-Serine <=> CMP + Phosphatidylserine (R01800, EC 2.7.8.8). Catalysed by CDP-diacylglycerol---serine O-phosphatidyltransferase: pssA (F7D14_16910).
* L-Serine => L-Tryptophan. L-Serine + Indoleglycerol phosphate <=> L-Tryptophan + D-Glyceraldehyde 3-phosphate + H2O (R02722, EC 4.2.1.20). Catalysed by tryptophan synthase alpha chain: F7D14_11900; tryptophan synthase beta chain: trpB (F7D14_05625).
* D-Glycerate <=> Hydroxypyruvate. D-Glycerate + NAD+ <=> Hydroxypyruvate + NADH + H+ (R01388, EC 1.1.1.29). Catalysed by glycerate dehydrogenase: F7D14_09145.
* D-Glycerate => 2-Phospho-D-glycerate. D-Glycerate + ATP <=> 2-Phospho-D-glycerate + ADP (R08572, EC 2.7.1.165). Catalysed by glycerate 2-kinase: F7D14_09180.
* 2-Phospho-D-glycerate <=> 3-Phospho-D-glycerate (R01518, EC 5.4.2.11). Catalysed by 2,3-bisphosphoglycerate-dependent phosphoglycerate mutase: F7D14_15475; 2,3-bisphosphoglycerate-dependent phosphoglycerate mutase: F7D14_06415.

[Modules complete in this genome]
* Serine biosynthesis, glycerate-3P => serine (M00020)
* Threonine biosynthesis, aspartate => homoserine => threonine (M00018)
* Glycine cleavage system (M00621)
